AGORA2 Edwardsiella tarda 080813, a genome-scale metabolic model of Edwardsiella tarda 080813: subsystems with one or two reactions

Aminobenzoate degradation
- 4-nitrophenyl phosphate(2-) + Water => proton + hydrogenphosphate + 4-Hydroxynitrobenzene, p-Nitrophenol in the cytosol. 4-Nitrophenyl phosphate phosphohydrolase (EC 3.1.3.1, 3.1.3.2, 3.1.3.41), encoded by phoA.

Phosphonate and phosphinate metabolism
- (2-Aminoethyl)phosphonate + Pyruvate => L-alanine + Phosphonoacetaldehyde in the cytosol. 2 aminoethylphosphonate pyruvate transaminase (EC 2.6.1.37), encoded by phnW.

Ascorbate and aldarate metabolism
- L-ascorbate-6-phosphate + Water => 3-keto-L-gulonate-6-phosphate + proton in the cytosol. L-ascorbate 6-phosphate lactonase (EC 3.1.1.-), encoded by ulaG.

Beta-alanine metabolism
- L-aspartate + proton => beta-alanine + Carbon dioxide in the cytosol. Aspartate 1-Decarboxylase (EC 4.1.1.11, 4.1.1.15), encoded by 667120.5.1836.peg.

Nucleotide sugar metabolism
- dTTP + D-Glucose 1-phosphate + proton => dTDP-glucose(2-) + Diphosphate in the cytosol. Glucose-1-Phosphate Thymidylyltransferase (EC 2.7.7.24), encoded by rfbA.
- dTDP-glucose(2-) => dTDP-4-dehydro-6-deoxy-alpha-D-glucose(2-) + Water in the cytosol. DTDPglucose 4, 6-Dehydratase (EC 4.2.1.46), encoded by rfbB.

tRNA Charging
- L-Glutamyl-tRNA(Glu) + proton + Nicotinamide adenine dinucleotide phosphate - reduced => L-Glutamate 1-semialdehyde + Nicotinamide adenine dinucleotide phosphate + tRNA (Glu) in the cytosol. glutamyl-tRNA reductase (EC 1.2.1.70), encoded by hemA.
- ATP + L-glutamate + tRNA (Glu) => AMP + L-Glutamyl-tRNA(Glu) + Diphosphate in the cytosol. Glutamyl-tRNA synthetase (EC 6.1.1.17), encoded by gltX.

Miscellaneous
- Carbon dioxide + Water <=> proton + Bicarbonate in the cytosol. Carboxylic Acid Dissociation (EC 4.2.1.1), encoded by can.

Selenoamino acid metabolism
- Water + selenomethionine <=> 2-Oxobutanoate + Methaneselenol + Ammonium in the cytosol. Cystathionine Gamma-Lyase (EC 4.4.1.1), encoded by 667120.5.3294.peg.
- ATP + Water + Selenide => AMP + hydrogenphosphate + Selenophosphate in the cytosol. Selenophosphate Synthase (EC 2.7.9.3), encoded by selD.

Biosynthesis of siderophore group nonribosomal peptides
- Water + Isochorismate => 2,3-Dihydro-2,3-dihydroxybenzoate + Pyruvate in the cytosol. isochorismatase (EC 3.3.2.1), encoded by ETEE_RS14480 or ETEE_RS15210.

Squalene and cholesterol synthesis
- Isopentenyl diphosphate <=> Dimethylallyl diphosphate in the cytosol. Isopentenyl-Diphosphate D-Isomerase (EC 5.3.3.2), encoded by idi.

Nitrogen metabolism
- Nicotinamide adenine dinucleotide - reduced + 2 Nitric oxide + 2 O2 => proton + Nicotinamide adenine dinucleotide + 2 Nitrate in the cytosol. nitric oxide dioxygenase (EC 1.14.12.17), encoded by 667120.5.582_87.peg.
- Nicotinamide adenine dinucleotide phosphate - reduced + 2 Nitric oxide + 2 O2 => proton + Nicotinamide adenine dinucleotide phosphate + 2 Nitrate in the cytosol. nitric oxide dioxygenase (EC 1.14.12.17), encoded by 667120.5.582_87.peg.

Benzoate degradation
- 5-Oxo-4,5-dihydrofuran-2-acetate + Water => 3-Oxoadipate + proton in the cytosol. 3-oxoadipate enol-lactone hydrolase (EC 3.1.1.24), encoded by ETEE_RS17425.

Aminophosphonate metabolism
- Water + Phosphonoacetaldehyde => Acetaldehyde + hydrogenphosphate in the cytosol. phosphonoacetaldehyde hydrolase (EC 3.11.1.1), encoded by phnX.

Oxidative phosphorylation
- Water + Diphosphate => proton + 2 hydrogenphosphate in the cytosol. Inorganic Diphosphatase (EC 3.6.1.1), encoded by ETEE_RS01430 or ppa.

Lipoate metabolism
- ATP + Lipoate <=> lipoyl-AMP(1-) + Diphosphate in the cytosol. RE1944 (EC 2.3.1.65), encoded by ETEE_RS10470 or ETEE_RS17325.

Naphthalene degradation
- Naphthyl-2-methyl-succinic acid + Succinyl-CoA <=> Naphthyl-2-methyl-succinyl-CoA + Succinate in the cytosol. Acetyl-CoA:acetoacetyl-CoA transferase, alpha subunit (EC 2.8.3.8) (EC 2.8.3.-), encoded by atoD and ETEE_RS18285.

Sulfur metabolism
- hydrogen cyanide + thiosulfate(2-) <=> proton + Sulfite + thiocyanate in the cytosol. Thiosulfate Sulfurtransferase (EC 2.8.1.1), encoded by glpE.
- proton + Nicotinamide adenine dinucleotide phosphate - reduced + Oxidized thioredoxin <=> Nicotinamide adenine dinucleotide phosphate + Reduced thioredoxin in the cytosol. Thioredoxin reductase (EC 1.8.1.9), encoded by trxB.